Solute transport > primary active transport > ABC superfamily > ABC2 family > subfamily ABCA transporter
Vaccinium macrocarpon, MapMan bin assignment (PLAZA 5.0)

Identifier: 24.1.3.2.1
Parent bin: Solute transport > primary active transport > ABC superfamily > ABC2 family

Genes assigned to this bin (8):
vmacro04828 vmacro04829 vmacro04983 vmacro04987 vmacro07837 vmacro16561 vmacro16562 vmacro16563
